# RNA biosynthesis > RNA polymerase II-dependent transcription > transcription elongation > regulatory protein (MINIYO)

Organism: Lotus japonicus
Source: MapMan bin assignment (PLAZA 5.0)

Genes assigned to this bin (1):
- Lj2g0017242

Identifier: 15.3.5.5
Parent bin: RNA biosynthesis > RNA polymerase II-dependent transcription > transcription elongation
